# Ribosome - Saccharothrix syringae
KEGG pathway ssyi03010
Organism: Saccharothrix syringae (Prokaryotes > Bacteria > Actinomycetota > Saccharothrix)
Projected from a reference pathway through KEGG orthologs, so not all of it need apply to this organism.
Class: Genetic Information Processing > Translation

## Genes
* EKG83_04785: 16S ribosomal RNA [K01977]
* EKG83_08925: 16S ribosomal RNA [K01977]
* EKG83_35475: 16S ribosomal RNA [K01977]
* EKG83_37340: 16S ribosomal RNA [K01977]
* EKG83_04790: 23S ribosomal RNA [K01980]
* EKG83_08930: 23S ribosomal RNA [K01980]
* EKG83_35470: 23S ribosomal RNA [K01980]
* EKG83_37335: 23S ribosomal RNA [K01980]
* rrf (EKG83_04795): 5S ribosomal RNA [K01985]
* rrf (EKG83_08935): 5S ribosomal RNA [K01985]
* rrf (EKG83_35465): 5S ribosomal RNA [K01985]
* rrf (EKG83_37330): 5S ribosomal RNA [K01985]
* EKG83_37805: 30S ribosomal protein S1 [K02945]
* rpsB (EKG83_39640): 30S ribosomal protein S2 [K02967]
* EKG83_43950: 30S ribosomal protein S3 [K02982]
* EKG83_43835: 30S ribosomal protein S4 [K02986]
* EKG83_43895: 30S ribosomal protein S5 [K02988]
* EKG83_46280: 30S ribosomal protein S6 [K02990]
* EKG83_44000: 30S ribosomal protein S7 [K02992]
* EKG83_43910: 30S ribosomal protein S8 [K02994]
* EKG83_43715: 30S ribosomal protein S9 [K02996]
* EKG83_43985: 30S ribosomal protein S10 [K02946]
* EKG83_43840: 30S ribosomal protein S11 [K02948]
* EKG83_44005: 30S ribosomal protein S12 [K02950]
* EKG83_43845: 30S ribosomal protein S13 [K02952]
* EKG83_17415: 30S ribosomal protein S14 [K02954]
* EKG83_43915: type Z 30S ribosomal protein S14 [K02954]
* EKG83_39095: 30S ribosomal protein S15 [K02956]
* EKG83_39820: 30S ribosomal protein S16 [K02959]
* EKG83_43935: 30S ribosomal protein S17 [K02961]
* rpsR (EKG83_17410): 30S ribosomal protein S18 [K02963]
* rpsR (EKG83_46290): 30S ribosomal protein S18 [K02963]
* EKG83_43960: 30S ribosomal protein S19 [K02965]
* EKG83_07035: 30S ribosomal protein S20 [K02968]
* EKG83_44120: 50S ribosomal protein L1 [K02863]
* EKG83_43965: 50S ribosomal protein L2 [K02886]
* EKG83_43980: 50S ribosomal protein L3 [K02906]
* EKG83_43975: 50S ribosomal protein L4 [K02926]
* EKG83_43920: 50S ribosomal protein L5 [K02931]
* EKG83_43905: 50S ribosomal protein L6 [K02933]
* EKG83_46295: 50S ribosomal protein L9 [K02939]
* EKG83_44110: 50S ribosomal protein L10 [K02864]
* rplK (EKG83_44125): 50S ribosomal protein L11 [K02867]
* EKG83_44105: 50S ribosomal protein L7/L12 [K02935]
* EKG83_43720: 50S ribosomal protein L13 [K02871]
* EKG83_43930: 50S ribosomal protein L14 [K02874]
* EKG83_43885: 50S ribosomal protein L15 [K02876]
* EKG83_43945: 50S ribosomal protein L16 [K02878]
* EKG83_43825: 50S ribosomal protein L17 [K02879]
* EKG83_43900: 50S ribosomal protein L18 [K02881]
* EKG83_39800: 50S ribosomal protein L19 [K02884]
* EKG83_37455: 50S ribosomal protein L20 [K02887]
* rplU (EKG83_06935): 50S ribosomal protein L21 [K02888]
* EKG83_43955: 50S ribosomal protein L22 [K02890]
* EKG83_43970: 50S ribosomal protein L23 [K02892]
* EKG83_43925: 50S ribosomal protein L24 [K02895]
* EKG83_03445: 50S ribosomal protein L25/general stress protein Ctc [K02897]
* EKG83_06940: 50S ribosomal protein L27 [K02899]
* rpmB (EKG83_17425): 50S ribosomal protein L28 [K02902]
* rpmB (EKG83_40115): 50S ribosomal protein L28 [K02902]
* EKG83_43940: 50S ribosomal protein L29 [K02904]
* EKG83_43890: 50S ribosomal protein L30 [K02907]
* EKG83_17435: type B 50S ribosomal protein L31 [K02909]
* EKG83_41095: 50S ribosomal protein L31 [K02909]
* rpmF (EKG83_17440): 50S ribosomal protein L32 [K02911]
* EKG83_40040: 50S ribosomal protein L32 [K02911]
* rpmG (EKG83_17420): 50S ribosomal protein L33 [K02913]
* rpmG (EKG83_44170): 50S ribosomal protein L33 [K02913]
* EKG83_46580: 50S ribosomal protein L34 [K02914]
* EKG83_37460: 50S ribosomal protein L35 [K02916]
* EKG83_43850: 50S ribosomal protein L36 [K02919]
